7,8-dihydroneopterin triphosphate biosynthesis in Desulfovibrio ferrophilus

Class: Cofactor biosynthesis. Proteins placed by automatic annotation (unreviewed entries).

Sub-pathway: 7,8-dihydroneopterin triphosphate from GTP
Step 1 of 1: GTP cyclohydrolase I (EC 3.5.4.16). Genes: folE2 (DFE_1204, A0A2Z6AXI7)
  GTP + H2O = 7,8-dihydroneopterin 3'-triphosphate + formate + H(+) [RHEA:17473]
